Organism: Populus trichocarpa
Source: MapMan bin assignment (PLAZA 5.0)

Genes assigned to this bin (2):
- LOC7496941 (cyclin-dependent kinase D-2)
- LOC112323674 (cyclin-dependent kinase D-3)

MapMan bin: Protein modification > phosphorylation > CMGC protein kinase superfamily > CDK protein kinase families > protein kinase (CDKD/CDK7)
Identifier: 18.4.3.1.4
Parent bin: Protein modification > phosphorylation > CMGC protein kinase superfamily > CDK protein kinase families
